Organism: Zea mays Ki3
Source: MaizeGDB_E2P2_Ki3 E2P2 pathway table (computationally predicted pathway/genome database)

Reactions in order:
1. Cd2+ [in] + ATP [in] + H2O [in] => Cd2+ [out] + ADP [in] + phosphate [in] + H+ [in] (EC 7.2.2.21)
   enzyme: Cd(2+)-exporting ATPase, encoded by Zm00029ab097920, Zm00029ab097940, Zm00029ab117570, Zm00029ab234930, Zm00029ab318180, Zm00029ab318240

Genes (6): Zm00029ab097920, Zm00029ab097940, Zm00029ab117570, Zm00029ab234930, Zm00029ab318180, Zm00029ab318240

This is the pathway cadmium transport I

Identifier: PWY-6213
Pathway class: Transport
Evidence in the reference record: experimental
References: PMID 15013746

Summary (from the reference record of this pathway):
Note: The existence of this pathway has been computationally predicted in more than one plant species. The set of predicted target species can be identified by clicking on the computer icon in the upper right corner of the pathway page and reading the CURATOR11 references. Preliminary reviews by PMN curators, based on various criteria, indicate that the pathway might be relevant in the predicted target species. Nevertheless, experimental evidence to support the existence of this pathway in these species was not found through a literature scan. Summary from MetaCyc: Heavy metal transporters are involved acquisition and compartmentation, metal absorption and detoxication. In food crops and economically important plants the excess accumulation of heavy metals is a severe problem and affects yields. On the other hand plants are used to remove excess metal contamination from soils in a process called bioremediation [PMID 15013746]. This pathway describes the transporter involved in the transport of Cd2+.
